Dimethylallyl diphosphate biosynthesis in Acinetobacter nectaris CIP 110549

Class: Isoprenoid biosynthesis. Proteins placed by automatic annotation (unreviewed entries).

Sub-pathway: dimethylallyl diphosphate from (2E)-4-hydroxy-3-methylbutenyl diphosphate
Step 1 of 1: 4-hydroxy-3-methylbut-2-enyl diphosphate reductase (EC 1.17.7.4). Genes: ispH (P256_01854, V2TKP6)
  dimethylallyl diphosphate + 2 oxidized [2Fe-2S]-[ferredoxin] + H2O = (2E)-4-hydroxy-3-methylbut-2-enyl diphosphate + 2 reduced [2Fe-2S]-[ferredoxin] + 2 H(+) [RHEA:24825]
  isopentenyl diphosphate + 2 oxidized [2Fe-2S]-[ferredoxin] + H2O = (2E)-4-hydroxy-3-methylbut-2-enyl diphosphate + 2 reduced [2Fe-2S]-[ferredoxin] + 2 H(+) [RHEA:24488]
